Organism: Cenchrus purpureus
Source: MapMan bin assignment (PLAZA 5.0)

Genes assigned to this bin (3):
- GWHGAORA052360
- GWHGAORA018198
- GWHGAORA012398

MapMan bin: Cell wall organisation > cutin and suberin > cutin polyester biosynthesis > cutin synthase (CD)
Identifier: 21.9.5.2
Parent bin: Cell wall organisation > cutin and suberin > cutin polyester biosynthesis
